A KEGG organism pathway
Organism: Zea mays (maize) (Eukaryotes > Plants > Monocots > Grass family)
Derived from the reference map by orthology, which does not show that the pathway is active here.

## Reaction sequence 1
1. L-Methionine => S-Adenosyl-L-methionine. Orthophosphate + Diphosphate + S-Adenosyl-L-methionine <=> ATP + L-Methionine + H2O (R00177, EC 2.5.1.6). Catalysed by S-adenosylmethionine synthetase: 100191838, 100194360, 100279822, 100282324.
2. S-Adenosyl-L-methionine => Nicotianamine. 3 S-Adenosyl-L-methionine <=> 3 5'-Methylthioadenosine + Nicotianamine (R00075, EC 2.5.1.43). Catalysed by nicotianamine synthase: 100191831, 100284978, 100285295, 103634563, 103639224, 103643789, 109942391, 110386945, 541637, 542480.
3. Nicotianamine => 3''-Deamino-3''-oxonicotianamine. Nicotianamine + 2-Oxoglutarate <=> 3''-Deamino-3''-oxonicotianamine + L-Glutamate (R07277, EC 2.6.1.80). Catalysed by nicotianamine aminotransferase: 100191283, 100193424.
4. 3''-Deamino-3''-oxonicotianamine => 2'-Deoxymugineic acid. 2'-Deoxymugineic acid + NAD+ <=> 3''-Deamino-3''-oxonicotianamine + NADH + H+ (R07141, EC 1.1.1.285). Catalysed by 3''-deamino-3''-oxonicotianamine reductase: 100191526, 100274507, 100281854, 100283694, 100383321, 100857059, 778439. Alternatively: 2'-Deoxymugineic acid + NADP+ <=> 3''-Deamino-3''-oxonicotianamine + NADPH + H+ (R07142, EC 1.1.1.285). Catalysed by 3''-deamino-3''-oxonicotianamine reductase: 100191526, 100274507, 100281854, 100283694, 100383321, 100857059, 778439.
5. 2'-Deoxymugineic acid => Mugineic acid. 2'-Deoxymugineic acid + 2-Oxoglutarate + Oxygen <=> Mugineic acid + Succinate + CO2 (R07185, EC 1.14.11.24). Catalysed by 2'-deoxymugineic-acid 2'-dioxygenase / mugineic-acid 3-dioxygenase: 100191339, 100282204, 103632609.
6. Mugineic acid => 3-Epihydroxymugineic acid. Mugineic acid + 2-Oxoglutarate + Oxygen <=> 3-Epihydroxymugineic acid + Succinate + CO2 (R07186, EC 1.14.11.25). Catalysed by 2'-deoxymugineic-acid 2'-dioxygenase / mugineic-acid 3-dioxygenase: 100191339, 100282204, 103632609.
7. From the product of step 4: 2'-Deoxymugineic acid => 3-Epihydroxy-2'-deoxymugineic acid. 2'-Deoxymugineic acid + 2-Oxoglutarate + Oxygen <=> 3-Epihydroxy-2'-deoxymugineic acid + Succinate + CO2 (R07187, EC 1.14.11.25). Catalysed by 2'-deoxymugineic-acid 2'-dioxygenase / mugineic-acid 3-dioxygenase: 100191339, 100282204, 103632609.
8. 3-Epihydroxy-2'-deoxymugineic acid => 3-Epihydroxymugineic acid. 3-Epihydroxy-2'-deoxymugineic acid + 2-Oxoglutarate + Oxygen <=> 3-Epihydroxymugineic acid + Succinate + CO2 (R12826, EC 1.14.11.24). Catalysed by 2'-deoxymugineic-acid 2'-dioxygenase / mugineic-acid 3-dioxygenase: 100191339, 100282204, 103632609.

## Reaction sequence 2
1. Indoleglycerol phosphate => Indole. Indoleglycerol phosphate <=> Indole + D-Glyceraldehyde 3-phosphate (R02340, EC 4.1.2.8). Catalysed by indole-3-glycerol-phosphate lyase: 100273163, 103644182, 542117.
2. Indole => Indolin-2-one. Indole + [Reduced NADPH---hemoprotein reductase] + Oxygen <=> Indolin-2-one + [Oxidized NADPH---hemoprotein reductase] + H2O (R07403, EC 1.14.14.153). Catalysed by indole-2-monooxygenase: 100192631.
3. Indolin-2-one => 3-Hydroxyindolin-2-one. Indolin-2-one + [Reduced NADPH---hemoprotein reductase] + Oxygen <=> 3-Hydroxyindolin-2-one + [Oxidized NADPH---hemoprotein reductase] + H2O (R07421, EC 1.14.14.157). Catalysed by indolin-2-one monooxygenase: 103652724.
4. 3-Hydroxyindolin-2-one => HBOA. 3-Hydroxyindolin-2-one + [Reduced NADPH---hemoprotein reductase] + Oxygen <=> HBOA + [Oxidized NADPH---hemoprotein reductase] + H2O (R07422, EC 1.14.14.109). Catalysed by 3-hydroxyindolin-2-one monooxygenase: 100382554.
5. HBOA => DIBOA. HBOA + [Reduced NADPH---hemoprotein reductase] + Oxygen <=> DIBOA + [Oxidized NADPH---hemoprotein reductase] + H2O (R07423, EC 1.14.14.110). Catalysed by 2-hydroxy-1,4-benzoxazin-3-one monooxygenase: 103652726.
6. DIBOA => DIBOA-glucoside. UDP-glucose + DIBOA <=> UDP + DIBOA-glucoside (R07426, EC 2.4.1.202). Catalysed by UDP-glucosyltransferase BX8/BX9: 100274317, 100277344, 103632152, 109943562.
7. DIBOA-glucoside => TRIBOA-glucoside. DIBOA-glucoside + 2-Oxoglutarate + Oxygen <=> TRIBOA-glucoside + Succinate + CO2 (R08972, EC 1.14.11.59). Catalysed by 2,4-dihydroxy-1,4-benzoxazin-3-one-glucoside dioxygenase: 541977.
8. TRIBOA-glucoside => DIMBOA-glucoside. S-Adenosyl-L-methionine + TRIBOA-glucoside <=> S-Adenosyl-L-homocysteine + DIMBOA-glucoside (R08973, EC 2.1.1.241). Catalysed by 2,4,7-trihydroxy-1,4-benzoxazin-3-one-glucoside 7-O-methyltransferase: 100147731.

## Further reactions
- (+)-Pinoresinol => Lariciresinol. Lariciresinol + NADP+ <=> (+)-Pinoresinol + NADPH + H+ (R10225, EC 1.23.1.1). Catalysed by pinoresinol/lariciresinol reductase: 103650598.
- Lariciresinol => Secoisolariciresinol. Secoisolariciresinol + NADP+ <=> Lariciresinol + NADPH + H+ (R10226, EC 1.23.1.2). Catalysed by pinoresinol/lariciresinol reductase: 103650598.
- (-)-Pinoresinol => (-)-Lariciresinol. (-)-Lariciresinol + NADP+ <=> (-)-Pinoresinol + NADPH + H+ (R10227, EC 1.23.1.3). Catalysed by pinoresinol/lariciresinol reductase: 103650598.
- (-)-Lariciresinol => (+)-Secoisolariciresinol. (+)-Secoisolariciresinol + NADP+ <=> (-)-Lariciresinol + NADPH + H+ (R10228, EC 1.23.1.4). Catalysed by pinoresinol/lariciresinol reductase: 103650598.
- cis-beta-D-Glucosyl-2-hydroxycinnamate => cis-2-Hydroxycinnamate. cis-beta-D-Glucosyl-2-hydroxycinnamate + H2O <=> cis-2-Hydroxycinnamate + D-Glucose (R04998, EC 3.2.1.21). Catalysed by beta-glucosidase: 100174972, 100192939, 100279348, 100279909, 100280071, 100281760, 100381862, 100501315, 100502335, 542414, 732807; beta-glucosidase: 100191390, 100279291, 100280148, 103625882, 103630392, 103654957, 541703, 542684; beta-glucosidase: 100193998, 100272792, 100274288, 100282438, 100284659, 103626358, 103634742, 103643865, 103646225, 103646226.
- 3-Dehydroshikimate => 3,5-Dehydroshikimate. 3-Dehydroshikimate + NADP+ <=> 3,5-Dehydroshikimate + NADPH + H+ (R12885, EC 1.1.1.25). Catalysed by 3-dehydroquinate dehydratase / shikimate dehydrogenase: 100191894, 100272333, 100285997.
- Gallate => 1-O-Galloyl-beta-D-glucose. UDP-glucose + Gallate <=> UDP + 1-O-Galloyl-beta-D-glucose (R03297, EC 2.4.1.136). Catalysed by gallate 1-beta-glucosyltransferase: 103649789, 103651335.

## Other genes on the map
- 100194073
- 100283506
- 103647206

The pathway described above: Biosynthesis of various plant secondary metabolites - Zea mays (maize)
KEGG pathway zma00999
Class: Metabolism > Biosynthesis of other secondary metabolites

## Modules complete in this genome
- Benzoxazinoid biosynthesis, indoleglycerol phosphate => DIMBOA-glucoside (M00952)
- Mugineic acid biosynthesis, methionine => 3-epihydroxymugineic acid (M00953)
